Organism: Hoylesella enoeca. Proteins placed by automatic annotation (unreviewed entries).

Sub-pathway: nicotinate D-ribonucleotide from nicotinate
Step 1 of 1: nicotinate phosphoribosyltransferase (EC 6.3.4.21). Genes: AS203_12070 (A0A0S2KN78)
  5-phospho-alpha-D-ribose 1-diphosphate + nicotinate + ATP + H2O = nicotinate beta-D-ribonucleotide + ADP + phosphate + diphosphate [RHEA:36163]

Sub-pathway: deamido-NAD(+) from nicotinate D-ribonucleotide
Step 1 of 1: nicotinate-nucleotide adenylyltransferase (EC 2.7.7.18). Genes: nadD (AS203_10595, A0A0S2KMY0)
  nicotinate beta-D-ribonucleotide + ATP + H(+) = deamido-NAD(+) + diphosphate [RHEA:22860]

Sub-pathway: NAD(+) from deamido-NAD(+) (L-Gln route)
Step 1 of 1: NAD(+) synthase (glutamine-hydrolyzing) (EC 6.3.5.1). Genes: nadE (AS203_07900, A0A0S2KLM6)
  deamido-NAD(+) + L-glutamine + ATP + H2O = L-glutamate + AMP + diphosphate + NAD(+) + H(+) [RHEA:24384]

Pathway: NAD(+) biosynthesis (cofactor biosynthesis) in Hoylesella enoeca.
